XP+001077478
Organism: Rattus norvegicus (translated from human by orthology)
Identifier: XP_001077478

Regulation collected from pathway and interaction resources:
- Phosphorylation at Ser1921 by Csnk2a1 [PhosphoSite]